Pathway: Other glycan degradation - Methanothermobacter tenebrarum
KEGG pathway mtee00511
Organism: Methanothermobacter tenebrarum (Prokaryotes > Archaea > Methanobacteriota > Methanothermobacter)
Projected from a reference pathway through KEGG orthologs, so not all of it need apply to this organism.
Class: Metabolism > Glycan biosynthesis and metabolism

## Genes
MTTB_02890: alpha-mannosidase [K01191; EC 3.2.1.24]
